Organism: Paracoccus denitrificans PD1222, genome GCF_000203895.1 (Alphaproteobacteria); 15 of 15 orthologous groups of one pathway present.

- AccA, Acetyl-CoA carboxylase alpha subunit (COG0825; EC 6.4.1.2): PDEN_RS11615 (WP_011748623.1, 318 aa)
  hydrogencarbonate + acetyl-CoA + ATP = malonyl-CoA + ADP + phosphate + H(+)
- AccB, Biotin carboxyl carrier protein (COG0511): PDEN_RS06280 (WP_011747595.1, 173 aa)
- AccC, Biotin carboxylase (COG0439; EC 6.3.4.14): PDEN_RS06275 (WP_011747594.1, 450 aa)
  N(6)-biotinyl-L-lysyl-[protein] + hydrogencarbonate + ATP = N(6)-carboxybiotinyl-L-lysyl-[protein] + ADP + phosphate + H(+)
- AccD, Acetyl-CoA carboxylase beta subunit (COG0777; EC 6.4.1.2): PDEN_RS09875 (WP_011748276.1, 313 aa)
  hydrogencarbonate + acetyl-CoA + ATP = malonyl-CoA + ADP + phosphate + H(+)
- FabD, Malonyl CoA-acyl carrier protein transacylase (COG0331; EC 2.3.1.39): PDEN_RS08715 (WP_011748065.1, 308 aa)
  holo-[ACP] + malonyl-CoA = malonyl-[ACP] + CoA
- FabH, 3-oxoacyl-[acyl-carrier-protein] synthase III (COG0332; EC 2.3.1.41;EC 2.3.1.180): PDEN_RS03325 (WP_011747014.1, 328 aa), PDEN_RS09185 (WP_011748155.1, 323 aa)
  a fatty acyl-[ACP] + malonyl-[ACP] + H(+) = a 3-oxoacyl-[ACP] + holo-[ACP] + CO2; malonyl-[ACP] + acetyl-CoA + H(+) = 3-oxobutanoyl-[ACP] + CO2 + CoA
- FabG, 3-oxoacyl-[acyl-carrier-protein] reductase (COG1028; EC 1.1.1.100): PDEN_RS00930 (WP_011746541.1, 256 aa), PDEN_RS00950 (WP_011746545.1, 273 aa), PDEN_RS00990 (WP_011746553.1, 263 aa), PDEN_RS02360 (WP_011746819.1, 254 aa), PDEN_RS02380 (WP_011746824.1, 257 aa), PDEN_RS04155 (WP_011747176.1, 2093 aa), PDEN_RS04630 (WP_011747271.1, 260 aa), PDEN_RS05175 (WP_011747371.1, 253 aa), PDEN_RS05290 (WP_011747394.1, 251 aa), PDEN_RS05625 (WP_011747462.1, 285 aa), PDEN_RS05845 (WP_011747505.1, 261 aa), PDEN_RS06195 (WP_011747578.1, 247 aa), PDEN_RS08630 (WP_011748049.1, 269 aa), PDEN_RS08710 (WP_011748064.1, 245 aa), PDEN_RS10085 (WP_011748316.1, 241 aa), PDEN_RS10705 (WP_041529941.1, 241 aa), PDEN_RS11475 (WP_011748595.1, 256 aa), PDEN_RS11665 (WP_011748632.1, 260 aa), PDEN_RS11805 (WP_011748660.1, 249 aa), PDEN_RS11840 (WP_011748667.1, 256 aa), PDEN_RS14485 (WP_011749182.1, 255 aa), PDEN_RS16930 (WP_011749668.1, 261 aa), PDEN_RS17525 (WP_011749783.1, 252 aa), PDEN_RS17545 (WP_011749787.1, 245 aa), PDEN_RS17550 (WP_011749788.1, 261 aa), PDEN_RS17700 (WP_011749809.1, 255 aa), PDEN_RS17740 (WP_011749817.1, 252 aa), PDEN_RS17755 (WP_041530588.1, 255 aa), PDEN_RS22795 (WP_011750801.1, 259 aa), PDEN_RS22830 (WP_011750808.1, 252 aa), PDEN_RS24005 (WP_011751042.1, 253 aa), PDEN_RS24095 (WP_011751060.1, 256 aa), PDEN_RS24535 (WP_011751150.1, 255 aa), PDEN_RS24775 (WP_011751200.1, 262 aa), PDEN_RS25105 (WP_011751270.1, 246 aa), PDEN_RS25110 (WP_041530743.1, 244 aa), PDEN_RS25285 (WP_011751306.1, 245 aa)
  a (3R)-hydroxyacyl-[ACP] + NADP(+) = a 3-oxoacyl-[ACP] + NADPH + H(+)
- FabA, 3-hydroxymyristoyl/3-hydroxydecanoyl-[acyl carrier protein] dehydratase (COG0764; EC 4.2.1.59): PDEN_RS08100 (WP_011747944.1, 169 aa), PDEN_RS19435 (WP_049792409.1, 163 aa)
  a (3R)-hydroxyacyl-[ACP] = a (2E)-enoyl-[ACP] + H2O
- FabI, Enoyl-[acyl-carrier-protein] reductase (COG0623; EC 1.3.1.9): PDEN_RS04260 (WP_011747197.1, 275 aa), PDEN_RS08110 (WP_011747946.1, 262 aa)
  a 2,3-saturated acyl-[ACP] + NAD(+) = a (2E)-enoyl-[ACP] + NADH + H(+)
- FabB, 3-oxoacyl-[acyl-carrier-protein] synthase (COG0304; EC 2.3.1.41): PDEN_RS06135 (WP_041530143.1, 402 aa), PDEN_RS08105 (WP_011747945.1, 409 aa), PDEN_RS12120 (WP_011748718.1, 354 aa), PDEN_RS14465 (WP_011749178.1, 420 aa)
  a fatty acyl-[ACP] + malonyl-[ACP] + H(+) = a 3-oxoacyl-[ACP] + holo-[ACP] + CO2
- PaaJ, Acetyl-CoA acetyltransferase (COG0183; EC 2.3.1.9): PDEN_RS10080 (WP_011748315.1, 391 aa), PDEN_RS13255 (WP_011748943.1, 393 aa), PDEN_RS14290 (WP_011749145.1, 403 aa), PDEN_RS14480 (WP_011749181.1, 393 aa), PDEN_RS16025 (WP_011749492.1, 373 aa), PDEN_RS23950 (WP_011751031.1, 401 aa), PDEN_RS23990 (WP_011751039.1, 389 aa), PDEN_RS24970 (WP_011751240.1, 399 aa)
  2 acetyl-CoA = acetoacetyl-CoA + CoA
- FadB, 3-hydroxyacyl-CoA dehydrogenase (COG1250; EC 1.1.1.35): PDEN_RS00955 (WP_011746546.1, 509 aa), PDEN_RS00970 (WP_011746548.1, 690 aa), PDEN_RS12685 (WP_011748832.1, 291 aa), PDEN_RS14295 (WP_011749146.1, 727 aa), PDEN_RS16020 (WP_011749491.1, 765 aa), PDEN_RS17725 (WP_011749814.1, 311 aa), PDEN_RS23855 (WP_011751012.1, 646 aa), PDEN_RS25210 (WP_011751291.1, 484 aa), PDEN_RS25275 (WP_011751304.1, 371 aa)
  a (3S)-3-hydroxyacyl-CoA + NAD(+) = a 3-oxoacyl-CoA + NADH + H(+)
- CaiD, Enoyl-CoA hydratase/carnithine racemase (COG1024; EC 4.2.1.17;EC 4.2.1.149): PDEN_RS00970 (WP_011746548.1, 690 aa), PDEN_RS12725 (WP_011748840.1, 268 aa), PDEN_RS13365 (WP_041530297.1, 205 aa), PDEN_RS14295 (WP_011749146.1, 727 aa), PDEN_RS14470 (WP_011749179.1, 256 aa), PDEN_RS14780 (WP_011749241.1, 266 aa), PDEN_RS15965 (WP_011749479.1, 267 aa), PDEN_RS16020 (WP_011749491.1, 765 aa), PDEN_RS16190 (WP_261766767.1, 92 aa), PDEN_RS18060 (WP_041530379.1, 261 aa), PDEN_RS19810 (WP_011750213.1, 256 aa), PDEN_RS22330 (WP_011750706.1, 335 aa), PDEN_RS22490 (WP_011750738.1, 258 aa), PDEN_RS23855 (WP_011751012.1, 646 aa), PDEN_RS23890 (WP_011751019.1, 262 aa), PDEN_RS24825 (WP_011751210.1, 272 aa), PDEN_RS25295 (WP_011751308.1, 270 aa)
  (1) a 4-saturated-(3S)-3-hydroxyacyl-CoA = a (3E)-enoyl-CoA + H2O. (2) a (3S)-3-hydroxyacyl-CoA = a (2E)-enoyl-CoA + H2O; (R)-carnitinyl-CoA = crotonobetainyl-CoA + H2O
- CaiA, Acyl-CoA dehydrogenase (COG1960; EC 1.3.99.-): PDEN_RS00960 (WP_011746547.1, 386 aa), PDEN_RS02155 (WP_011746781.1, 563 aa), PDEN_RS03550 (WP_011747059.1, 384 aa), PDEN_RS04710 (WP_011747287.1, 542 aa), PDEN_RS07940 (WP_011747912.1, 393 aa), PDEN_RS14140 (WP_011749115.1, 551 aa), PDEN_RS14280 (WP_011749143.1, 592 aa), PDEN_RS14475 (WP_011749180.1, 375 aa), PDEN_RS16015 (WP_011749490.1, 584 aa), PDEN_RS18015 (WP_011749869.1, 386 aa), PDEN_RS21970 (WP_011750638.1, 403 aa), PDEN_RS22325 (WP_011750705.1, 381 aa), PDEN_RS24335 (WP_011751109.1, 396 aa), PDEN_RS24935 (WP_011751232.1, 384 aa), PDEN_RS25300 (WP_011751309.1, 378 aa)
- AcpP, Acyl carrier protein (COG0236): PDEN_RS04155 (WP_011747176.1, 2093 aa), PDEN_RS06130 (WP_041529833.1, 86 aa), PDEN_RS08705 (WP_011748063.1, 77 aa)

Pathway or system: Fatty acids biosynthesis.
